Glycosylphosphatidylinositol-anchor biosynthesis in Wallemia hederae

Class: Glycolipid biosynthesis. Proteins placed by automatic annotation (unreviewed entries).

Member. Genes: E3P99_02215 (A0A4V4LTV3)
  L-seryl-[protein] + ATP = O-phospho-L-seryl-[protein] + ADP + H(+) [RHEA:17989]
  L-threonyl-[protein] + ATP = O-phospho-L-threonyl-[protein] + ADP + H(+) [RHEA:46608]
Other members. Genes: E3P99_01579 (A0A4T0FPU6), E3P99_01958 (A0A4T0FQ29), E3P99_01218 (A0A4T0FRD0), E3P99_00661 (A0A4T0FUA6), E3P99_00365 (A0A4T0FVG4)
